A6IJ94
Organism: Rattus norvegicus (translated from human by orthology)
Evidence: text mining, prediction, high-throughput screens or automatic expansion of pathway diagrams; not curated as such by hand
Identifier: A6IJ94

Text-mined or predicted regulation:
- Transcription factors without a cited paper, each regulates transcription of A6IJ94: A0A8I5ZMQ8, E2f4, Fos, Hnf4a [PAZAR, DoRothEA confidence D]; A6IQQ6 [ReMap, DoRothEA confidence D]; A6JL60 [ENCODE-proximal]; Ets1 [HOCOMOCO, PAZAR, DoRothEA confidence C]